Organism: Chenopodium quinoa
Source: MapMan bin assignment (MapMan store resource 546)

Genes assigned to this bin (3):
- aur62004906-ra
- aur62004907-ra
- aur62032753-ra

MapMan bin: Protein biosynthesis > organelle machinery > plastidial ribosome biogenesis > plastidial ribosome-associated proteins > ribosome biogenesis factor (PAC)
Identifier: 17.6.2.4.2
Parent bin: Protein biosynthesis > organelle machinery > plastidial ribosome biogenesis > plastidial ribosome-associated proteins
